Guanine degradation in Pseudaminobacter soli (ex Li et al. 2025)

Class: Purine metabolism. Proteins placed by automatic annotation (unreviewed entries).

Sub-pathway: xanthine from guanine
Step 1 of 1: guanine deaminase (EC 3.5.4.3). Genes: guaD (C7I85_25775, A0A2P7S0G8), guaD (C7I85_07300, A0A2P7SI30)
  guanine + H2O + H(+) = xanthine + NH4(+) [RHEA:14665]
